Organism: Trachipleistophora hominis. Proteins placed by automatic annotation (unreviewed entries).

Sub-pathway: N-acetyl-alpha-D-glucosamine 1-phosphate from alpha-D-glucosamine 6-phosphate (route I)
Step 1 of 2: glucosamine-phosphate N-acetyltransferase (EC 2.3.1.4). Genes: THOM_1075 (L7JXC8)
  D-glucosamine 6-phosphate + acetyl-CoA = N-acetyl-D-glucosamine 6-phosphate + CoA + H(+) [RHEA:10292]

Sub-pathway: alpha-D-glucosamine 6-phosphate from D-fructose 6-phosphate
Step 1 of 1: glutamine--fructose-6-phosphate transaminase (isomerizing) (EC 2.6.1.16). Genes: THOM_0122 (L7K0C0)
  D-fructose 6-phosphate + L-glutamine = D-glucosamine 6-phosphate + L-glutamate [RHEA:13237]

Pathway: UDP-N-acetyl-alpha-D-glucosamine biosynthesis (nucleotide-sugar biosynthesis) in Trachipleistophora hominis.
